One subsystem of EMBL GEMs Corallococcus coralloides DSM 2259, a genome-scale metabolic model of Corallococcus coralloides DSM 2259: 89 reactions and 88 genes.
The model file names no subsystems; reactions are grouped by the subsystem or pathway that their identifiers have in BiGG, VMH, KEGG or MetaCyc, so a group may be only a fragment of its pathway.

1. 3-hydroxycinnamate hydroxylase, EC 1.14.13.127
   3-hydroxycinnamic acid + H+ + NADH + O2 -> 2,3-dihydroxicinnamic acid + H2O + NAD+  (cytosol)
   Genes: WP_014397312.1

2. 2,3-dihydroxycinnamate 1,2-dioxygenase, EC 1.13.11.16
   2,3-dihydroxicinnamic acid + O2 -> H+ + 2-hydroxy-6-ketononatrienedioate  (cytosol)

3. 2-hydroxy-6-ketononotrienedioate hydrolase, EC 3.7.1.14
   H2O + 2-hydroxy-6-ketononatrienedioate -> Fumarate + H+ + 2-Oxopent-4-enoate  (cytosol)
   Genes: WP_014395704.1

4. 2-oxopent-4-enoate hydratase, EC 4.2.1.80
   H2O + 2-Oxopent-4-enoate -> 4-Hydroxy-2-oxopentanoate  (cytosol)
   Genes: WP_043321021.1

5. 4-hydroxy-2-oxopentanoate aldolase, EC 4.1.3.39
   4-Hydroxy-2-oxopentanoate -> Acetaldehyde + Pyruvate  (cytosol)

6. Aldehyde dehydrogenase (acetaldehyde, NAD), EC 1.2.1.5
   Acetaldehyde + H2O + NAD+ -> Acetate + 2 H+ + NADH  (cytosol)
   Genes: WP_014393388.1 or WP_014393448.1 or WP_014394258.1 or WP_014394998.1 or WP_014398909.1

7. Aldehyde dehydrogenase (acetaldehyde, NADP), EC 1.2.1.5
   Acetaldehyde + H2O + NADP+ -> Acetate + 2 H+ + NADPH  (cytosol)
   Genes: WP_014393448.1

8. Methylisocitrate lyase, EC 4.1.3.30
   Methylisocitrate <-> Pyruvate + Succinate  (cytosol)
   Genes: WP_014396292.1

9. 3-(3-hydroxy-phenyl)propionate hydroxylase, EC 1.14.13.127
   3-(3-hydroxy-phenyl)propionate + H+ + NADH + O2 -> 3-(2,3-Dihydroxyphenyl)propanoate + H2O + NAD+  (cytosol)
   Genes: WP_014397312.1

10. 2,3-dihydroxypheylpropionate 1,2-dioxygenase, EC 1.13.11.16
   3-(2,3-Dihydroxyphenyl)propanoate + O2 -> H+ + 2-Hydroxy-6-oxonona-2,4-diene-1,9-dioate  (cytosol)

11. 2-hydroxy-6-ketonona-2,4-dienedioic acid hydrolase, EC 3.7.1.14
   H2O + 2-Hydroxy-6-oxonona-2,4-diene-1,9-dioate -> H+ + 2-Oxopent-4-enoate + Succinate  (cytosol)
   Genes: WP_014395704.1

12. 5-dehydro-D-gluconate reductase, EC 1.1.1.69
   5-Dehydro-D-gluconate + H+ + NADPH <-> D-Gluconate + NADP+  (cytosol)
   Genes: WP_014394041.1 or WP_014395007.1

13. Gluconokinase, EC 2.7.1.12
   ATP + D-Gluconate -> 6-Phospho-D-gluconate + ADP + H+  (cytosol)
   Genes: WP_014393382.1

14. Arabinose-5-phosphate isomerase, EC 5.3.1.13
   D-Ribulose 5-phosphate <-> D-Arabinose 5-phosphate  (cytosol)
   Genes: WP_014392860.1 or WP_014399258.1

15. N-acetylmuramate 6-phosphate hydrolase, EC 4.2.1.126
   N-acetylmuramate 6-phosphate + H2O -> N-Acetyl-D-glucosamine 6-phosphate + D-Lactate  (cytosol)
   Genes: WP_014398135.1

16. N-acetylglucosamine-6-phosphate deacetylase, EC 3.5.1.25
   N-Acetyl-D-glucosamine 6-phosphate + H2O -> Acetate + D-Glucosamine 6-phosphate  (cytosol)
   Genes: WP_014393995.1

17. Glucosamine-6-phosphate deaminase, EC 3.5.99.6
   D-Glucosamine 6-phosphate + H2O -> D-Fructose 6-phosphate + Ammonium  (cytosol)
   Genes: WP_014399773.1

18. Mannose-6-phosphate isomerase, EC 5.3.1.8
   D-Mannose 6-phosphate <-> D-Fructose 6-phosphate  (cytosol)
   Genes: WP_014397344.1 or WP_014398835.1 or WP_014399897.1

19. Sorbitol-6-phosphate dehydrogenase, EC 1.1.1.140
   NAD+ + D-Sorbitol 6-phosphate <-> D-Fructose 6-phosphate + H+ + NADH  (cytosol)
   Genes: WP_014397381.1

20. N-acetylmannosamine 6-phosphate epimerase, EC 5.1.3.9
   N-Acetyl-D-mannosamine 6-phosphate <-> N-Acetyl-D-glucosamine 6-phosphate  (cytosol)

21. N-Acetylneuraminate lyase, EC 4.1.3.3
   N-Acetylneuraminate -> N-Acetyl-D-mannosamine + Pyruvate  (cytosol)

22. N-acetyl-D-mannosamine kinase, EC 2.7.1.60
   N-Acetyl-D-mannosamine + ATP -> N-Acetyl-D-mannosamine 6-phosphate + ADP + H+  (cytosol)
   Genes: WP_014399921.1

23. Alcohol dehydrogenase (methanol), EC 1.1.1.244
   Methanol + NAD+ <-> Formaldehyde + H+ + NADH  (cytosol)
   Genes: WP_014395549.1

24. Alcohol dehydrogenase (glycerol), EC 1.1.1.72
   D-Glyceraldehyde + H+ + NADH <-> Glycerol + NAD+  (cytosol)
   Genes: WP_014396689.1 or WP_014398907.1

25. Glycerol kinase, EC 2.7.1.30
   ATP + Glycerol -> ADP + Glycerol 3-phosphate + H+  (cytosol)
   Genes: WP_014400151.1

26. Glycerol-3-phosphate dehydrogenase (NADP), EC 1.1.1.94
   Glycerol 3-phosphate + NADP+ <-> Dihydroxyacetone phosphate + H+ + NADPH  (cytosol)
   Genes: WP_014394095.1

27. Alcohol dehydrogenase (butanol), EC 1.1.1, 1.1.1.-
   NAD+ + Butanol <-> Butanal + H+ + NADH  (cytosol)
   Genes: WP_014395549.1 or WP_014398907.1

28. Aldehyde dehydrogenase (butanal, NAD)
   Butanal + H2O + NAD+ -> Butyrate (n-C4:0) + 2 H+ + NADH  (cytosol)
   Genes: WP_014393388.1 or WP_014398909.1

29. Acetyl-CoA:butyrate-CoA transferase, EC 2.8.3.8
   Acetyl-CoA + Butyrate (n-C4:0) -> Acetate + Butanoyl-CoA  (cytosol)
   Genes: WP_014396419.1 and WP_014397005.1

30. Aldehyde dehydrogenase (propanal, NADP)
   H2O + NADP+ + Propanal -> 2 H+ + NADPH + Propionate (n-C3:0)  (cytosol)
   Genes: WP_014393448.1

31. Acetate-CoA ligase (ADP-forming), EC 6.2.1.13
   ATP + CoA + Propionate (n-C3:0) -> ADP + Phosphate + Propanoyl-CoA  (cytosol)
   Genes: WP_014393649.1 or WP_014399168.1

32. 2-methylcitrate synthase, EC 2.3.3.5
   H2O + Oxaloacetate + Propanoyl-CoA -> 2-Methylcitrate + CoA + H+  (cytosol)
   Genes: WP_014400378.1

33. 2-methylcitrate dehydratase, EC 4.2.1.79
   2-Methylcitrate -> Cis-2-Methylaconitate + H2O  (cytosol)

34. 2-methylisocitrate dehydratase, EC 4.2.1.99
   Cis-2-Methylaconitate + H2O <-> Methylisocitrate  (cytosol)
   Genes: WP_014394104.1

35. Phosphate acetyltransferase, EC 2.3.1.8
   Phosphate + Propanoyl-CoA -> CoA + Propanoyl phosphate  (cytosol)

36. Propionate kinase, EC 2.7.2.15
   ADP + Propanoyl phosphate <-> ATP + Propionate (n-C3:0)  (cytosol)
   Genes: WP_014397946.1

37. L-fucose isomerase, EC 5.3.1.3
   D Arabinose <-> D-Ribulose  (cytosol)
   Genes: WP_014396904.1

38. Arginine deiminase, EC 3.5.3.6
   L-Arginine + H2O -> L-Citrulline + Ammonium  (cytosol)
   Genes: WP_043322545.1

39. 3,5-cyclic-nucleotide phosphodiesterase
   H2O + Cyclic diguanosine monophosphate -> H+ + 5-Phosphoguanylyl(3->5)guanosine  (cytosol)
   Genes: WP_014395036.1 or WP_014396035.1 or WP_014396426.1 or WP_014396516.1 or WP_014397430.1 or WP_014398437.1 or WP_014398818.1 or WP_014398829.1 or WP_014400226.1

40. 2,4-dihydroxyhept-2-ene-1,7-dioic acid aldolase, EC 4.1.2.52
   2,4-Dihydroxyhept-2-enedioate -> Pyruvate + Succinic semialdehyde  (cytosol)

41. D(-)-tartrate dehydratase, EC 4.2.1.81
   D-tartrate -> H2O + Oxaloacetate  (cytosol)
   Genes: WP_014395580.1 or WP_043321103.1

42. Fructose-1-phosphate kinase, EC 2.7.1.56
   ATP + D-Fructose 1-phosphate -> ADP + D-Fructose 1,6-bisphosphate + H+  (cytosol)
   Genes: WP_043322536.1

43. Hexokinase (D-mannose:ATP), EC 2.7.1.7
   ATP + D-Mannose -> ADP + H+ + D-Mannose 6-phosphate  (cytosol)
   Genes: WP_014393835.1

44. Phosphomannomutase, EC 5.4.2.8
   D-Mannose 1-phosphate <-> D-Mannose 6-phosphate  (cytosol)
   Genes: WP_014398835.1 or WP_014398982.1 or WP_014399877.1

45. Hexokinase (D-fructose:ATP), EC 2.7.1.4
   ATP + D-Fructose -> ADP + D-Fructose 6-phosphate + H+  (cytosol)
   Genes: WP_014393835.1 or WP_014397757.1

46. Hydroxypyruvate isomerase, EC 5.3.1.22
   Hydroxypyruvate <-> 2-Hydroxy-3-oxopropanoate  (cytosol)

47. Tartronate semialdehyde reductase, EC 1.1.1.60
   2-Hydroxy-3-oxopropanoate + H+ + NADH <-> (R)-Glycerate + NAD+  (cytosol)
   Genes: WP_014393976.1 or WP_083892091.1

48. Hydroxypyruvate reductase (NADH), EC 1.1.1.81
   H+ + Hydroxypyruvate + NADH -> (R)-Glycerate + NAD+  (cytosol)
   Genes: WP_014395809.1

49. Ketoinositol reductase
   Myo-Inositol + NADP+ <-> H+ + NADPH + 2-Inosose  (cytosol)
   Genes: WP_014393070.1 or WP_014396875.1

50. B-galactosidase, EC 3.2.1.23
   H2O + Lactose -> D-Galactose + D-Glucose  (cytosol)
   Genes: WP_014396789.1

51. Galactokinase, EC 2.7.1.6
   ATP + D-Galactose <-> ADP + Alpha-D-Galactose 1-phosphate + H+  (cytosol)
   Genes: WP_014395724.1

52. B-galactosidase, EC 3.2.1.23
   H2O + Lactose -> D-Galactose + D-Glucose  (periplasm)
   Genes: WP_014396789.1

53. Lactaldehyde dehydrogenase, EC 1.2.1.22
   H2O + L-Lactaldehyde + NAD+ -> 2 H+ + L-Lactate + NADH  (cytosol)
   Genes: WP_014393388.1 or WP_014393448.1 or WP_014396689.1 or WP_014398909.1

54. Lacaldehyde reductase (S-propane-1,2-diol forming), EC 1.1.1.77
   H+ + L-Lactaldehyde + NADH <-> (S)-Propane-1,2-diol + NAD+  (cytosol)
   Genes: WP_014394998.1

55. Maltodextrin phosphorylase (maltohexaose), EC 2.4.1.1
   Maltohexaose + Phosphate <-> D-Glucose 1-phosphate + Maltopentaose  (cytosol)

56. Phosphoglucomutase, EC 5.4.2.5
   D-Glucose 1-phosphate <-> D-Glucose 6-phosphate  (cytosol)
   Genes: WP_014393710.1 or WP_014395369.1 or WP_014398132.1 or WP_014400085.1

57. Alpha,alpha-trehalose-phosphate synthase (UDP-forming), EC 2.4.1.15
   D-Glucose 6-phosphate + UDPglucose -> H+ + Alpha,alpha'-Trehalose 6-phosphate + UDP  (cytosol)
   Genes: WP_014393991.1

58. Trehalose-6-phosphate hydrolase, EC 3.2.1.93
   H2O + Alpha,alpha'-Trehalose 6-phosphate -> D-Glucose 6-phosphate + D-Glucose  (cytosol)
   Genes: WP_014393180.1 or WP_014396241.1

59. Maltooligosyltrehalose synthase (maltopentaose)
   Maltopentaose -> Maltotriosyltrehalose  (cytosol)
   Genes: WP_014394389.1

60. Maltooligosyltrehalose trehalohydrolase (maltotriosyltrehalose)
   H2O + Maltotriosyltrehalose -> Maltotriose + Trehalose  (cytosol)
   Genes: WP_043320929.1

61. Maltodextrin glucosidase (maltotriose), EC 3.2.1.20
   H2O + Maltotriose -> D-Glucose + Maltose  (cytosol)

62. Maltose trehalose isomerase, EC 5.4.99.16
   Trehalose <-> Maltose  (cytosol)
   Genes: WP_014397142.1

63. Methylmalonyl-CoA mutase
   Succinyl-CoA -> (S)-Methylmalonyl-CoA  (cytosol)
   Genes: WP_014399472.1

64. Methylmalonyl-CoA epimerase, EC 5.1.99.1
   (R)-Methylmalonyl-CoA <-> (S)-Methylmalonyl-CoA  (cytosol)
   Genes: WP_014397268.1 or WP_014397891.1

65. Methylmalonyl-CoA mutase, EC 5.4.99.2
   Succinyl-CoA -> (R)-Methylmalonyl-CoA  (cytosol)
   Genes: WP_014394376.1 or WP_014399472.1 or (WP_014399469.1 and WP_014399470.1)

66. Maltooligosyltrehalose synthase (maltohexaose)
   Maltohexaose -> Maltotetraosyltrehalose  (cytosol)
   Genes: WP_014394389.1

67. Maltooligosyltrehalose trehalohydrolase (maltotetraosyltrehalose)
   H2O + Maltotetraosyltrehalose -> Maltotetraose + Trehalose  (cytosol)
   Genes: WP_043320929.1

68. Maltooligosyltrehalose synthase (maltotetraose)
   Maltotetraose -> Maltosyltrehalose  (cytosol)
   Genes: WP_014394389.1

69. Maltooligosyltrehalose trehalohydrolase (maltosyltrehalose)
   H2O + Maltosyltrehalose -> Maltose + Trehalose  (cytosol)
   Genes: WP_043320929.1

70. Maltooligosyltrehalose synthase (maltoheptaose)
   Maltoheptaose -> Maltopentaosyltrehalose  (cytosol)
   Genes: WP_014394389.1

71. Maltooligosyltrehalose trehalohydrolase (maltopentaosyltrehalose)
   H2O + Maltopentaosyltrehalose -> Maltopentaose + Trehalose  (cytosol)
   Genes: WP_043320929.1

72. Phenylacetate-CoA ligase, EC 6.2.1.30
   ATP + CoA + Phenylacetic acid -> AMP + Phenylacetyl-CoA + Diphosphate  (cytosol)

73. Ring 1,2-phenylacetyl-CoA epoxidase (NADPH)
   H+ + NADPH + O2 + Phenylacetyl-CoA -> H2O + NADP+ + Ring 1,2-epoxyphenylacetyl-CoA  (cytosol)

74. Ring 1,2-epoxyphenylacetyl-CoA isomerase (oxepin-CoA forming)
   Ring 1,2-epoxyphenylacetyl-CoA <-> 2-oxepin-2(3H)-ylideneacetyl-CoA  (cytosol)
   Genes: WP_014395006.1

75. Oxepin-CoA hydrolase/ 3-oxo-5,6-dehydrosuberyl-CoA semialdehyde dehydrogenase (NADP+)
   2-oxepin-2(3H)-ylideneacetyl-CoA + 2 H2O + NADP+ -> 3-oxo-5,6-dehydrosuberyl-CoA + 2 H+ + NADPH  (cytosol)
   Genes: WP_014398842.1

76. 3-oxo-5,6-dehydrosuberyl-CoA thiolase, EC 2.3.1.223
   3-oxo-5,6-dehydrosuberyl-CoA + CoA -> 2,3-dehydroadipyl-CoA + Acetyl-CoA  (cytosol)
   Genes: WP_014395006.1 and WP_014399196.1

77. 2,3-dehydroadipyl-CoA hydratase, EC 4.2.1.17
   2,3-dehydroadipyl-CoA + H2O <-> (3S)-3-Hydroxyadipyl-CoA  (cytosol)
   Genes: WP_014395029.1

78. 3-hydroxyadipyl-CoA dehydrogenase (NAD+), EC 1.1.1.35
   (3S)-3-Hydroxyadipyl-CoA + NAD+ <-> H+ + NADH + 3-Oxoadipyl-CoA  (cytosol)

79. Acetyl-CoA:hexanoate-CoA transferase, EC 2.8.3.8
   Acetyl-CoA + Hexanoate (n-C6:0) -> Acetate + Hexanoyl-CoA (n-C6:0CoA)  (cytosol)
   Genes: WP_014396419.1 and WP_014397005.1

80. Phosphoglycolate phosphatase, EC 3.1.3.18
   2-Phosphoglycolate + H2O -> Glycolate + Phosphate  (cytosol)
   Genes: WP_014393710.1 or WP_014395095.1 or WP_014400220.1

81. Glycolate oxidase
   Glycolate + Ubiquinone-8 -> Glyoxylate + Ubiquinol-8  (cytosol)
   Genes: WP_014396310.1

82. Glycolate oxidase
   Glycolate + Menaquinone 8 -> Glyoxylate + Menaquinol 8  (cytosol)
   Genes: WP_014396310.1

83. Glycolate oxidase
   2-Demethylmenaquinone 8 + Glycolate -> 2-Demethylmenaquinol 8 + Glyoxylate  (cytosol)
   Genes: WP_014396310.1

84. Phosphopentomutase 2 (deoxyribose), EC 5.4.2.7
   2-Deoxy-D-ribose 1-phosphate <-> 2-Deoxy-D-ribose 5-phosphate  (cytosol)

85. Deoxyribose-phosphate aldolase, EC 4.1.2.4
   2-Deoxy-D-ribose 5-phosphate -> Acetaldehyde + Glyceraldehyde 3-phosphate  (cytosol)
   Genes: WP_014398984.1

86. Ribokinase, EC 2.7.1.15
   ATP + D-Ribose -> ADP + H+ + Alpha-D-Ribose 5-phosphate  (cytosol)
   Genes: WP_014393451.1

87. UDPglucose 4-epimerase, EC 5.1.3.2
   UDPglucose <-> UDPgalactose  (cytosol)
   Genes: WP_014394383.1 or WP_014394532.1 or WP_014396725.1 or WP_014397340.1

88. 4-methyl-2-oxopentaoate dehydrogenase (ferredoxin)
   4-Methyl-2-oxopentanoate + CoA + Ferredoxin (oxidized form 4:2) <-> CO2 + H+ + Isovaleryl-CoA + Ferredoxin (reduced form 4:2)  (cytosol)

89. 3-methyl-2-oxopentanoate dehydrogenase (ferredoxin)
   (S)-3-Methyl-2-oxopentanoate + CoA + Ferredoxin (oxidized form 4:2) <-> CO2 + H+ + 2-Methylbutanoyl-CoA + Ferredoxin (reduced form 4:2)  (cytosol)

Subsystem: Alternate Carbon Metabolism